# Arginine biosynthesis - Athene cunicularia (burrowing owl)
KEGG pathway acun00220
Organism: Athene cunicularia (burrowing owl) (Eukaryotes > Animals > Birds > Strigiformes)
The steps and any description are KEGG's general ones. This genome's genes are matched to them by orthology.
Only part of this genome's gene assignments is listed here.
Class: Metabolism > Amino acid metabolism

## Urea cycle (module M00029, complete in this genome)
1) Ammonia => Carbamoyl phosphate. 2 ATP + Ammonia + CO2 + H2O <=> 2 ADP + Orthophosphate + Carbamoyl phosphate (R00149, EC 6.3.4.16). Catalysed by carbamoyl-phosphate synthase (ammonia): CPS1 (113482015).
2) Carbamoyl phosphate + L-Ornithine => L-Citrulline. Carbamoyl phosphate + L-Ornithine <=> Orthophosphate + L-Citrulline (R01398, EC 2.1.3.3). Catalysed by ornithine carbamoyltransferase: OTC (113480243).
3) L-Citrulline + L-Aspartate => N-(L-Arginino)succinate. ATP + L-Citrulline + L-Aspartate <=> AMP + Diphosphate + N-(L-Arginino)succinate (R01954, EC 6.3.4.5). Catalysed by argininosuccinate synthase: ASS1 (113486509).
4) N-(L-Arginino)succinate => L-Arginine + Fumarate. N-(L-Arginino)succinate <=> Fumarate + L-Arginine (R01086, EC 4.3.2.1). Catalysed by argininosuccinate lyase: 113487165.
5) L-Arginine => L-Ornithine + Urea. L-Arginine + H2O <=> L-Ornithine + Urea (R00551, EC 3.5.3.1). Catalysed by arginase: ARG2 (113480496).

## Further reactions
- Ammonia => L-Glutamine. ATP + L-Glutamate + Ammonia <=> ADP + Orthophosphate + L-Glutamine (R00253, EC 6.3.1.2). Catalysed by glutamine synthetase: GLUL (113482620), 113486644.
- N-Acetylornithine => L-Ornithine. N-Acetylornithine + H2O <=> Acetate + L-Ornithine (R00669, EC 3.5.1.14). Catalysed by aminoacylase: ACY1 (113484690).
- L-Glutamate <=> Ammonia. L-Glutamate + NAD+ + H2O <=> 2-Oxoglutarate + Ammonia + NADH + H+ (R00243, EC 1.4.1.3). Catalysed by glutamate dehydrogenase (NAD(P)+): GLUD1 (113481915).
- L-Glutamate <=> Ammonia. L-Glutamate + NADP+ + H2O <=> 2-Oxoglutarate + Ammonia + NADPH + H+ (R00248, EC 1.4.1.3). Catalysed by glutamate dehydrogenase (NAD(P)+): GLUD1.
- L-Arginine <=> L-Citrulline. 2 L-Arginine + 4 Oxygen + 3 NADPH + 3 H+ <=> 2 Nitric oxide + 2 L-Citrulline + 3 NADP+ + 4 H2O (R00557, EC 1.14.13.39). Catalysed by nitric-oxide synthase, brain: NOS1 (113486129); nitric-oxide synthase, inducible: NOS2 (113487234).
- L-Glutamine => Ammonia. L-Glutamine + H2O <=> L-Glutamate + Ammonia (R00256, EC 3.5.1.2). Catalysed by glutaminase: GLS (113482459).
- 2-Oxoglutarate => L-Glutamate. L-Alanine + 2-Oxoglutarate <=> Pyruvate + L-Glutamate (R00258, EC 2.6.1.2). Catalysed by alanine transaminase: GPT2 (113484443).
- 2-Oxoglutarate => L-Glutamate. L-Aspartate + 2-Oxoglutarate <=> Oxaloacetate + L-Glutamate (R00355, EC 2.6.1.1). Catalysed by aspartate aminotransferase, cytoplasmic: GOT1 (113481762); aspartate aminotransferase, mitochondrial: 113484558.

## Modules complete in this genome
- Urea cycle (M00029)
- Arginine biosynthesis, ornithine => arginine (M00844)
